Pathway: Efferocytosis - Spodoptera litura (tobacco cutworm)
KEGG pathway sliu04148
Organism: Spodoptera litura (tobacco cutworm) (Eukaryotes > Animals > Insects > Lepidoptera)
Projected from a reference pathway through KEGG orthologs, so not all of it need apply to this organism.
Class: Cellular Processes > Transport and catabolism

## Interactions and regulation (reference wiring, genes placed by orthology)
* ICE activates 111350900 [XKR4_6_7].
* ICE inhibits ATP8A/LOC111348161.
* 111350900 [XKR4_6_7] changes state to Phosphatidylserine.
* ATP8A/LOC111348161 binds CDC50.
* ATP8A/LOC111348161 changes state to Phosphatidylserine.
* 111354727 [ANO4]/111354729 [ANO4] changes state to Phosphatidylserine.
* drpr binds ced-6.
* ced-6 activates RhoL/Mtl/111359294 [RAC1].
* hop phosphorylates rl.
* Dsor1 phosphorylates rl.
* rl indirectly induces expression of SERCA.
* SERCA indirectly inhibits CaMKII.
* CaMKII phosphorylates P38mapk.
* P38mapk phosphorylates MAPk-Ak2.
* Crk activates mbc by binding.
* mbc activates RhoL/Mtl/111359294 [RAC1].
* Ced-12 binds mbc.
* Rab5 binds Vps8 group (Vps8, Vps11, Vps16A, dor, car).
* 111349210 [DUSP2S] inhibits rl.
* Vps11 group (Vps11, Vps16A, dor, car, lt, LOC111356564, LOC111356652) binds Rab7/111352549 [RAB7A].

## Genes
* ICE (111352486): caspase-1-like [K02187; EC 3.4.22.56]
* 111351893: caspase-1 [K04397; EC 3.4.22.60]
* 111351894: caspase-1-like [K04397; EC 3.4.22.60]
* LOC111358875 (111358875): sphingosine kinase 1 [K04718; EC 2.7.1.91]
* iPLA2-VIA (111358844): 85/88 kDa calcium-independent phospholipase A2 isoform X1 [K16343; EC 3.1.1.4]
* Tace (111354966): ADAM 17-like protease [K06059; EC 3.4.24.86]
* LOC111351070 (111351070): disintegrin and metalloproteinase domain-containing protein 10-like [K06704; EC 3.4.24.81]
* LOC111355438 (111355438): uncharacterized protein LOC111355438 [K06704; EC 3.4.24.81]
* kuz (111355647): disintegrin and metalloproteinase domain-containing protein 10 [K06704; EC 3.4.24.81]
* 111350273: hypoxia-inducible factor 1-alpha-like isoform X1 [K08268]
* tgo (111353127): aryl hydrocarbon receptor nuclear translocator homolog isoform X1 [K09097]
* hop (111359739): tyrosine-protein kinase hopscotch [K04447; EC 2.7.10.2]
* rl (111352172): mitogen-activated protein kinase 1 [K04371; EC 2.7.11.24]
* Dsor1 (111354994): dual specificity mitogen-activated protein kinase kinase dSOR1 isoform X1 [K04368; EC 2.7.12.2]
* CrebB (111352033): cyclic AMP response element-binding protein [K05870]
* SERCA (111351583): calcium-transporting ATPase sarcoplasmic/endoplasmic reticulum type isoform X1 [K05853; EC 7.2.2.10]
* CaMKII (111349220): calcium/calmodulin-dependent protein kinase type II alpha chain [K04515; EC 2.7.11.17]
* P38mapk (111353439): mitogen-activated protein kinase 14B-like isoform X1 [K04441; EC 2.7.11.24]
* MAPk-Ak2 (111354768): MAP kinase-activated protein kinase 2 isoform X1 [K04443; EC 2.7.11.1]
* 111349210: dual specificity protein phosphatase Mpk3-like isoform X1 [K04459; EC 3.1.3.16, 3.1.3.48]
* 111354727: anoctamin-4-like [K19499]
* 111354729: anoctamin-4-like [K19499]
* 111350900: XK-related protein 6 [K26811]
* ATP8A (111358416): phospholipid-transporting ATPase IA [K14802; EC 7.6.2.1]
* LOC111348161 (111348161): probable phospholipid-transporting ATPase IF isoform X1 [K26934; EC 7.6.2.1]
* CDC50 (111359966): cell cycle control protein 50A [K26935]
* Fak (111350747): focal adhesion kinase 1 isoform X1 [K05725; EC 2.7.10.2]
* Crk (111364411): adapter molecule Crk [K04438]
* Ced-12 (111348091): engulfment and cell motility protein 1 [K12366]
* mbc (111357167): dedicator of cytokinesis protein 1-like [K13708]
* RhoL (111354777): ras-like GTP-binding protein RhoL [K04392]
* Mtl (111356011): ras-related C3 botulinum toxin substrate 1 [K04392]
* 111359294: ras-related protein Rac1 [K04392]
* Crt (111349297): calreticulin [K08057]
* drpr (111355402): protein draper isoform X1 [K24068]
* ced-6 (111349959): PTB domain-containing adapter protein ced-6 isoform X1 [K23285]
* Rab5 (111352211): ras-related protein Rab-5B isoform X1 [K07888]
* Vps8 (111362345): uncharacterized protein LOC111362345 [K20178]
* Vps11 (111353932): vacuolar protein sorting-associated protein 11 homolog [K20179]
* Vps16A (111356124): vacuolar protein sorting-associated protein 16 homolog [K20180]
* dor (111359327): vacuolar protein sorting-associated protein 18 homolog [K20181]
* car (111360036): vacuolar protein sorting-associated protein 33A [K20182]
* Rab14 (111352330): ras-related protein Rab-14 [K07881]
* LOC111356564 (111356564): vam6/Vps39-like protein [K20183]
* LOC111356652 (111356652): vam6/Vps39-like protein [K20183]
* lt (111359501): vacuolar protein sorting-associated protein 41 homolog [K20184]
* 111352549: ras-related protein Rab-7a [K07897; EC 3.6.5.2]
* Rab7 (111352557): ras-related protein Rab-7a [K07897; EC 3.6.5.2]
* arg (111352190): arginase, hepatic isoform X1 [K01476; EC 3.5.3.1]
* 111350750: ornithine decarboxylase 1-like [K01581; EC 4.1.1.17]
* whd (111360708): carnitine O-palmitoyltransferase 1, liver isoform [K08765; EC 2.3.1.21]
* 111352633: cytochrome b-c1 complex subunit Rieske, mitochondrial [K00411; EC 7.1.1.8]
* 111360860: uncharacterized protein LOC111360860 [K00411; EC 7.1.1.8]
* exd (111352915): homeobox protein extradenticle isoform X1 [K09355]
* LOC111350604 (111350604): uncharacterized protein LOC111350604 [K01052; EC 3.1.1.13]
* LOC111353258 (111353258): lipase 3-like [K01052; EC 3.1.1.13]
* LOC111354534 (111354534): gastric triacylglycerol lipase-like [K01052; EC 3.1.1.13]
* 111354691: lipase 3-like [K01052; EC 3.1.1.13]
* LOC111356941 (111356941): lipase 3-like [K01052; EC 3.1.1.13]
* 111359627: lipase 1-like [K01052; EC 3.1.1.13]
* LOC111360555 (111360555): lipase 3-like [K01052; EC 3.1.1.13]
* LOC111360556 (111360556): lipase 3-like [K01052; EC 3.1.1.13]
* LOC111361980 (111361980): lipase 3-like [K01052; EC 3.1.1.13]
* LOC111352732 (111352732): group XV phospholipase A2-like [K06129; EC 3.1.1.5]
* 111355938: glucose transporter type 1-like isoform X1 [K07299]
* 111360749: glucose transporter type 1 isoform X1 [K07299]
* 111362529: solute carrier family 2, facilitated glucose transporter member 1-like [K07299]
* csw (111358226): tyrosine-protein phosphatase non-receptor type 11 [K07293; EC 3.1.3.48]
* 111360895: tyrosine-protein phosphatase corkscrew-like isoform X1 [K07293; EC 3.1.3.48]
